Organism: Tepidimonas fonticaldi. Proteins placed by automatic annotation (unreviewed entries).

Sub-pathway: L-valine from pyruvate
Step 1 of 4: acetolactate synthase (EC 2.2.1.6). Genes: A9O67_06980 (A0A1A6DV95), A9O67_06975 (A0A1A6DVA7)
  2 pyruvate + H(+) = (2S)-2-acetolactate + CO2 [RHEA:25249]
Step 2 of 4: ketol-acid reductoisomerase (NADP(+)) (EC 1.1.1.86); ketol-acid reductoisomerase [NAD(P)(+)] (EC 1.1.1.383). Genes: ilvC (A9O67_06985, A0A1A6DVK5)
  (2R)-2,3-dihydroxy-3-methylbutanoate + NADP(+) = (2S)-2-acetolactate + NADPH + H(+) [RHEA:22068]
  (2R,3R)-2,3-dihydroxy-3-methylpentanoate + NADP(+) = (S)-2-ethyl-2-hydroxy-3-oxobutanoate + NADPH + H(+) [RHEA:13493]
Step 3 of 4: dihydroxy-acid dehydratase (EC 4.2.1.9). Genes: ilvD (A9O67_04425, A0A1A6DTP9)
  (2R,3R)-2,3-dihydroxy-3-methylpentanoate = (S)-3-methyl-2-oxopentanoate + H2O [RHEA:27694]
  (2R)-2,3-dihydroxy-3-methylbutanoate = 3-methyl-2-oxobutanoate + H2O [RHEA:24809]
Step 4 of 4: branched-chain-amino-acid transaminase (EC 2.6.1.42). Genes: ilvE (A9O67_05220, A0A1A6DU36)
  L-valine + 2-oxoglutarate = 3-methyl-2-oxobutanoate + L-glutamate [RHEA:24813]
  L-leucine + 2-oxoglutarate = 4-methyl-2-oxopentanoate + L-glutamate [RHEA:18321]
  L-isoleucine + 2-oxoglutarate = (S)-3-methyl-2-oxopentanoate + L-glutamate [RHEA:24801]

Pathway: L-valine biosynthesis (amino-acid biosynthesis) in Tepidimonas fonticaldi.
